UMP biosynthesis via de novo pathway in Mycobacterium angelicum

Class: Pyrimidine metabolism. Proteins placed by automatic annotation (unreviewed entries).

Sub-pathway: (S)-dihydroorotate from bicarbonate
Step 1 of 3: carbamoyl-phosphate synthase (glutamine-hydrolyzing) (EC 6.3.5.5); glutaminase (EC 3.5.1.2). Genes: carA (BST12_15540, A0A1W9ZR83)
  hydrogencarbonate + L-glutamine + 2 ATP + H2O = carbamoyl phosphate + L-glutamate + 2 ADP + phosphate + 2 H(+) [RHEA:18633]
  L-glutamine + H2O = L-glutamate + NH4(+) [RHEA:15889]
Step 1 of 3: carbamoyl-phosphate synthase (glutamine-hydrolyzing) (EC 6.3.5.5); carbamoyl-phosphate synthase (ammonia) (EC 6.3.4.16). Genes: carB (BST12_15535, A0A1W9ZR84)
  hydrogencarbonate + L-glutamine + 2 ATP + H2O = carbamoyl phosphate + L-glutamate + 2 ADP + phosphate + 2 H(+) [RHEA:18633]
  hydrogencarbonate + NH4(+) + 2 ATP = carbamoyl phosphate + 2 ADP + phosphate + 2 H(+) [RHEA:18029]
Step 2 of 3: aspartate carbamoyltransferase (EC 2.1.3.2). Genes: pyrB (BST12_15555, A0A1W9ZRL4)
  carbamoyl phosphate + L-aspartate = N-carbamoyl-L-aspartate + phosphate + H(+) [RHEA:20013]
Step 3 of 3: dihydroorotase (EC 3.5.2.3). Genes: pyrC (BST12_15550, A0A1W9ZR39)
  (S)-dihydroorotate + H2O = N-carbamoyl-L-aspartate + H(+) [RHEA:24296]

Sub-pathway: orotate from (S)-dihydroorotate (quinone route)
Step 1 of 1: dihydroorotate dehydrogenase (quinone) (EC 1.3.5.2). Genes: pyrD (BST12_18495, A0A1W9ZMG5)
  (S)-dihydroorotate + a quinone = orotate + a quinol [RHEA:30187]

Sub-pathway: UMP from orotate
Step 1 of 2: orotate phosphoribosyltransferase (EC 2.4.2.10). Genes: pyrE (BST12_13400, A0A1W9ZTW1)
  orotidine 5'-phosphate + diphosphate = orotate + 5-phospho-alpha-D-ribose 1-diphosphate [RHEA:10380]
Step 2 of 2: orotidine-5'-phosphate decarboxylase (EC 4.1.1.23). Genes: pyrF (BST12_15530, A0A1W9ZRS4)
  orotidine 5'-phosphate + H(+) = UMP + CO2 [RHEA:11596]
